Glutathione metabolism in Campylobacter fetus subsp venerealis NCTC 10354
Subsystem of AGORA2 Campylobacter fetus subsp venerealis NCTC 10354, a genome-scale metabolic model of Campylobacter fetus subsp venerealis NCTC 10354, version 2.01. It holds 7 reactions and 6 genes.

1. (5-L-Glutamyl)-L-amino-acid 5-glutamyltransferase (cyclizing)
   L-gamma-Glutamyl-L-amino acid ⇌ 5-oxoprolinate + L-2-Amino acid  (cytosol)
   Genes: GZ985_RS03380 [WP_002849077.1]

2. Alanyl Aminopeptidase (Cys-Gly), EC 3.4.11.1, 3.4.11.2, 3.4.11.23, 3.4.13.-, 3.4.13.18
   L-cysteinylglycine + Water → L-cysteine + Glycine  (cytosol)
   Genes: CFV354_RS00580 or CFV354_RS06115 or CFV354_RS08110

3. Gamma-Glutamylcysteine Synthetase, EC 6.3.2.2
   ATP + L-cysteine + L-glutamate → ADP + gamma-L-Glutamyl-L-cysteine + proton + hydrogenphosphate  (cytosol)

4. Glutathione Synthetase, EC 6.3.2.3
   ATP + gamma-L-Glutamyl-L-cysteine + Glycine → ADP + Reduced glutathione + proton + hydrogenphosphate  (cytosol)

5. (5-L-Glutamyl)-L-Amino-Acid 5-Glutamyltransferase (Cyclizing), EC 2.3.2.4
   gamma-L-Glutamyl-L-cysteine → 5-oxoprolinate + L-cysteine  (cytosol)
   Genes: GZ985_RS03380 [WP_002849077.1]

6. Gamma-glutamyltransferase, EC 2.3.2.2
   L-cysteinylglycine + L-glutamate → Reduced glutathione + Water  (cytosol)

7. trypanothione:hydroperoxide oxidoreductase
   N1,N8-Bis(glutathionyl)spermidine + Hydroperoxide ⇌ Water + ROH + Trypanothione disulfide  (cytosol)
   Genes: GZ985_RS03125 [WP_002849028.1] or WP_029662417.1